# Phytohormone action > signalling peptides > CRP (cysteine-rich-peptide) category > EPF/EPFL-peptide activity > EPF/EPFL-precursor polypeptide

Organism: Digitaria exilis
Source: MapMan bin assignment (PLAZA 5.0)

Genes assigned to this bin (23):
Dexi1A01G0028660 Dexi1B01G0026800 Dexi2A01G0002380 Dexi2B01G0002260 Dexi3A01G0036470 Dexi3B01G0021600 Dexi3B01G0038400 Dexi5A01G0030970 Dexi5A01G0036490 Dexi5B01G0031240 Dexi5B01G0036420 Dexi6A01G0015890 Dexi6B01G0015310 Dexi7A01G0008640 Dexi7A01G0020280 Dexi7B01G0009490 Dexi7B01G0021010 Dexi9A01G0010480 Dexi9A01G0013690 Dexi9B01G0010020 Dexi9B01G0014940 DexiUA01G0021770 DexiUA01G0023380

Identifier: 11.10.2.3.1
Parent bin: Phytohormone action > signalling peptides > CRP (cysteine-rich-peptide) category > EPF/EPFL-peptide activity
